# Phosphotransferase system (PTS) - Roseiflexus sp. RS-1
KEGG pathway rrs02060
Organism: Roseiflexus sp. RS-1 (Prokaryotes > Bacteria > Chloroflexota > Roseiflexus)
The steps and any description are KEGG's general ones. This genome's genes are matched to them by orthology.
Class: Environmental Information Processing > Membrane transport

The phosphoenolpyruvate (PEP)-dependent phosphotransferase system (PTS) is a major mechanism used by bacteria for uptake of carbohydrates, particularly hexoses, hexitols, and disaccharides, where the source of energy is from PEP. The PTS consists of two general components, enzyme I (EI) and histidine phosphocarrier protein (HPr), and of membrane-bound sugar specific permeases (enzymes II). Each enzyme II (EII) complex consists of one or two hydrophobic integral membrane domains (domains C and D) and two hydrophilic domains (domains A and B). EII complexes may exist as distinct proteins or as a single multidomain protein. The PTS catalyzes the uptake of carbohydrates and their conversion into their respective phosphoesters during transport. There are four successive phosphoryl transfers in the PTS. Initial autophosphorylation of EI, using PEP as a substrate, is followed by transfer of the phosphoryl group from EI to HPr. EIIA catalyzes the self-phosphoryl transfer from HPr after which the phosphoryl group is transferred to histidine or cysteine residues of EIIB. The sugar is transported through the membrane-bound EIIC and is phosphorylated by the appropriate sugar-specific EIIB.

Interactions and regulation (reference wiring, genes placed by orthology)
* RoseRS_3304 [ptsI] activates RoseRS_3303 [ptsH] by phosphorylation.
* RoseRS_3304 [ptsI] activates RoseRS_1770 [fruB]/RoseRS_3303 [ptsH] by phosphorylation.

Genes
* RoseRS_3304: phosphoenolpyruvate--protein phosphotransferase [K08483; EC 2.7.3.9]
* RoseRS_3303: Phosphotransferase system, phosphocarrier protein HPr [K02784]
* RoseRS_1770: phosphoenolpyruvate--protein phosphotransferase [K23993; EC 2.7.3.9, 2.7.1.202]
